AMP biosynthesis via salvage pathway in Leptospira semungkisensis

Class: Purine metabolism. Proteins placed by automatic annotation (unreviewed entries).

Sub-pathway: AMP from ADP
Step 1 of 1: adenylate kinase (EC 2.7.4.3). Genes: adk (EHO59_06660, A0A4R9G879)
  AMP + ATP = 2 ADP [RHEA:12973]

Sub-pathway: AMP from adenine
Step 1 of 1: adenine phosphoribosyltransferase (EC 2.4.2.7). Genes: apt (EHO59_10700, A0A4R9FYN4)
  AMP + diphosphate = 5-phospho-alpha-D-ribose 1-diphosphate + adenine [RHEA:16609]
